DTDP-L-rhamnose biosynthesis in Flavobacterium fluviale

Class: Carbohydrate biosynthesis. Proteins placed by automatic annotation (unreviewed entries).

Member: dTDP-4-dehydrorhamnose 3,5-epimerase (EC 5.1.3.13). Genes: rfbC (HYN86_01610, A0A344LYE2)
  dTDP-4-dehydro-6-deoxy-alpha-D-glucose = dTDP-4-dehydro-beta-L-rhamnose [RHEA:16969]
Member: dTDP-4-dehydrorhamnose reductase (EC 1.1.1.133). Genes: rfbD (HYN86_01605, A0A344LN75)
  dTDP-beta-L-rhamnose + NADP(+) = dTDP-4-dehydro-beta-L-rhamnose + NADPH + H(+) [RHEA:21796]
